dhurrin biosynthesis

Organism: Zea mays Oh7B
Source: MaizeGDB_E2P2_Oh7B E2P2 pathway table (computationally predicted pathway/genome database)

Identifier: PWY-861
Pathway class: Cyanogenic Glucoside Biosynthesis
Evidence in the reference record: computational

Summary (from the reference record of this pathway):
Dhurrin is a cyanogenic glucoside produced by seedlings of Sorghum bicolor. It functions as a plant defense compound. [PMID 11312134, 10585420]

Reactions in order:
1. L-tyrosine + dioxygen + a reduced [NADPH-hemoprotein reductase] => N-hydroxy-L-tyrosine + H2O + an oxidized [NADPH-hemoprotein reductase] + H+ (EC 1.14.13.41; TYROSINE-N-MONOOXYGENASE-RXN)
   no enzyme is linked to this step in the database
2. N-hydroxy-L-tyrosine + dioxygen + a reduced [NADPH-hemoprotein reductase] => N,N-dihydroxy-L-tyrosine + an oxidized [NADPH-hemoprotein reductase] + H2O (EC 1.14.13.41; RXN-7748)
   no enzyme is linked to this step in the database
3. H+ + N,N-dihydroxy-L-tyrosine => (E)-4-hydroxyphenylacetaldehyde oxime + CO2 + H2O (EC 1.14.13.41; RXN-7749)
   no enzyme is linked to this step in the database
4. (E)-4-hydroxyphenylacetaldehyde oxime => (Z)-[(4-hydroxyphenyl)acetaldehyde oxime] (RXN-18144)
   no enzyme is linked to this step in the database
5. (Z)-[(4-hydroxyphenyl)acetaldehyde oxime] => 4-hydroxyphenylacetonitrile + H2O (RXN-12240)
   no enzyme is linked to this step in the database
6. 4-hydroxyphenylacetonitrile + dioxygen + a reduced [NADPH-hemoprotein reductase] => (S)-4-hydroxymandelonitrile + H2O + an oxidized [NADPH-hemoprotein reductase] (EC 1.14.13.42; 1.14.13.42-RXN)
   no enzyme is linked to this step in the database
7. UDP-α-D-glucose + (S)-4-hydroxymandelonitrile => H+ + UDP + dhurrin (EC 2.4.1.85; RXN-743)
   enzyme: cyanohydrin beta-glucosyltransferase, encoded by Zm00038ab059420, Zm00038ab063700, Zm00038ab141070

Genes (3): Zm00038ab059420, Zm00038ab063700, Zm00038ab141070
